# IRX2-DT
Organism: Homo sapiens
Evidence: text mining, prediction, high-throughput screens or automatic expansion of pathway diagrams; not curated as such by hand
Identifier: Q86SI9
Protein name: Putative uncharacterized protein IRX2-DT

Text-mined or predicted regulation:
- Transcription factors without a cited paper, each regulates transcription of IRX2-DT: CEBPA, CTCF, E2F1, EGR1, ESR1, FOXA1, GATA3, PRDM14, RUNX1, SOX2, STAT1, TFAP2C [PAZAR, DoRothEA confidence D]

Intercellular roles and location: ecm, intracellular, secreted